Proteasome - Gordonia amicalis
KEGG pathway gami03050
Organism: Gordonia amicalis (Prokaryotes > Bacteria > Actinomycetota > Gordonia)
Derived from the reference map by orthology, which does not show that the pathway is active here.
Class: Genetic Information Processing > Folding, sorting and degradation

Genes:
arc (IHQ52_15540): proteasome ATPase [K13527]
prcA (IHQ52_15510): proteasome subunit alpha [K03432; EC 3.4.25.1]
prcB (IHQ52_15515): proteasome subunit beta [K03433; EC 3.4.25.1]
